Prephenate biosynthesis in Moorena producens 3L

Class: Metabolic intermediate biosynthesis. Proteins placed by automatic annotation (unreviewed entries).

Sub-pathway: prephenate from chorismate
Step 1 of 1: chorismate mutase (EC 5.4.99.5). Genes: LYNGBM3L_33970 (F4XPR0)
  chorismate = prephenate [RHEA:13897]
